Heme O biosynthesis in Cohnella candida

Class: Porphyrin-containing compound metabolism. Proteins placed by automatic annotation (unreviewed entries).

Sub-pathway: heme O from protoheme
Step 1 of 1: heme o synthase (EC 2.5.1.141). Genes: ctaB (EAV92_01355, A0A3G3JT04)
  heme b + (2E,6E)-farnesyl diphosphate + H2O = Fe(II)-heme o + diphosphate [RHEA:28070]
